One subsystem of 2494701.30 (emmamglass/ProbioticsAndWomensHealth), a genome-scale metabolic model of Enterobacter chengduensis: 8 reactions and 4 genes.
The model file names no subsystems; reactions are grouped by the subsystem or pathway that their identifiers have in BiGG, VMH, KEGG or MetaCyc, so a group may be only a fragment of its pathway.
Gene identifiers with a prefix, such as lgl:AO203_08880, appear to be sequence matches in KEGG and can belong to other species.

1. 5-fluoromuconolactone lactonohydrolase, EC 3.1.1.45
   5-Fluoromuconolactone + H2O ⇌ F- + 2 H+ + Maleylacetate  (cytosol)
   Genes: lgl:AO203_08880 or echg:FY206_23475

2. 4-fluoromuconolactone lactonohydrolase, EC 3.1.1.45
   4-Fluoromuconolactone + H2O ⇌ 2 H+ + F- + Maleylacetate  (cytosol)
   Genes: lgl:AO203_08880 or echg:FY206_23475

3. 4-fluoromuconolactone lyase (decyclizing), EC 5.5.1.1
   4-Fluoromuconolactone → 3-Fluoro-cis,cis-muconate + H+  (cytosol)
   Genes: met:M446_1329

4. 4-fluorobenzoate,NADH:oxygen oxidoreductase (1,2-hydroxylating), EC 1.14.12.10
   4-Fluorobenzoate + NADH + O2 + H+ ⇌ 4-Fluorocyclohexadiene-cis,cis-1,2-diol-1-carboxylate + NAD  (cytosol)
   Genes: esj:SJ05684_b58670

5. 2-fluorobenzoate,NADH:oxygen oxidoreductase (1,2-hydroxylating), EC 1.14.12.10
   2-Fluorobenzoate + NADH + O2 + H+ ⇌ 2-Fluorocyclohexadiene-cis,cis-1,2-diol-1-carboxylate + NAD  (cytosol)
   Genes: esj:SJ05684_b58670

6. 3-fluorobenzoate,NADH:oxygen oxidoreductase (1,2-hydroxylating), EC 1.14.12.10
   3-Fluorobenzoate + NADH + O2 + H+ ⇌ 3-Fluorocyclohexadiene-cis,cis-1,2-diol-1-carboxylate + NAD  (cytosol)
   Genes: esj:SJ05684_b58670

7. 2-fluorobenzoate,NADH:oxygen oxidoreductase (1,2-hydroxylating), EC 1.14.12.10
   NADH + O2 + H+ + 2-Fluorobenzoate ⇌ 6-Fluorocyclohexadiene-cis,cis-1,2-diol-1-carboxylate + NAD  (cytosol)
   Genes: esj:SJ05684_b58670

8. 3-fluorobenzoate,NADH:oxygen oxidoreductase (1,2-hydroxylating), EC 1.14.12.10
   NADH + O2 + H+ + 3-Fluorobenzoate ⇌ 5-Fluorocyclohexadiene-cis,cis-1,2-diol-1-carboxylate + NAD  (cytosol)
   Genes: esj:SJ05684_b58670

Subsystem: Fluorobenzoate degradation